MapMan bin: Solute transport > carrier-mediated transport > MFS superfamily > molybdate anion transporter (MOT2)
Species: Salvia bowleyana
Database: MapMan bin assignment (PLAZA 5.0)
Identifier: 24.2.2.15
Parent bin: Solute transport > carrier-mediated transport > MFS superfamily

Genes assigned to this bin (2):
- SalBow4G1319
- SalBow5G5022
